Pyridoxal phosphate biosynthesis in Hahella chejuensis KCTC 2396

Genome GCF_000012985.1 (Gammaproteobacteria); 5 of 8 orthologous groups present.

- PdxB, 4-phosphoerythronate dehydrogenase (COG1052; EC 1.1.1.290): HCH_RS06860 (WP_011395450.1, 320 aa)
  4-phospho-D-erythronate + NAD(+) = (R)-3-hydroxy-2-oxo-4-phosphooxybutanoate + NADH + H(+)
- dxs, Deoxyxylulose-5-phosphate synthase (COG1154; EC 2.2.1.7): HCH_RS26320 (WP_011399575.1, 643 aa)
  D-glyceraldehyde 3-phosphate + pyruvate + H(+) = 1-deoxy-D-xylulose 5-phosphate + CO2
- pdxA, 4-hydroxy-L-threonine phosphate dehydrogenase PdxA (COG1995; EC 1.1.1.262): HCH_RS27445 (WP_238385032.1, 343 aa)
  4-(phosphooxy)-L-threonine + NAD(+) = 3-amino-2-oxopropyl phosphate + CO2 + NADH
- pdxJ, Pyridoxine 5'-phosphate synthase PdxJ (COG0854; EC 2.6.99.2): HCH_RS00605 (WP_011394127.1, 242 aa)
  3-amino-2-oxopropyl phosphate + 1-deoxy-D-xylulose 5-phosphate = pyridoxine 5'-phosphate + phosphate + 2 H2O + H(+)
- pdxH, Pyridoxine/pyridoxamine 5'-phosphate oxidase (COG0259; EC 1.4.3.5): HCH_RS20240 (WP_011398297.1, 212 aa)
  (1) pyridoxamine 5'-phosphate + O2 + H2O = pyridoxal 5'-phosphate + H2O2 + NH4(+). (2) pyridoxine 5'-phosphate + O2 = pyridoxal 5'-phosphate + H2O2
Not found in this genome: pdxK (COG2240), SNZ1 (COG0214), SNZ2 (COG0311)
